Organism: Bifidobacterium bohemicum DSM 22767. Proteins placed by automatic annotation (unreviewed entries).

Other members. Genes: efp (BBOH_1174, A0A086ZFW7)

Pathway: polypeptide chain elongation (protein biosynthesis) in Bifidobacterium bohemicum DSM 22767.
